Organism: Triticum dicoccoides
Source: MapMan bin assignment (PLAZA 5.0)

Maltose transporter (2):
TRIDC2BG066710, TRIDC2AG062700

Glucose transporter (1):
LOC119274526

MapMan bin: Carbohydrate metabolism > starch metabolism > degradation > sugar translocation
Identifier: 3.2.3.4
Parent bin: Carbohydrate metabolism > starch metabolism > degradation
Child terms with annotated genes: Carbohydrate metabolism > starch metabolism > degradation > sugar translocation > maltose transporter (MEX) (2); Carbohydrate metabolism > starch metabolism > degradation > sugar translocation > glucose transporter (GlcT) (1)
